Organism: Camptotheca acuminata
Source: CacuminataCyc enzyme list, placed on PMN pathways by enzyme name (computationally predicted pathway/genome database)

Reactions in order:
1. GTP + H2O => H+ + formate + 7,8-dihydroneopterin 3'-triphosphate (EC 3.5.4.16)
   enzyme: GTP cyclohydrolase I, encoded by CACGENE07491, CACGENE24848
2. 7,8-dihydroneopterin 3'-triphosphate + H2O => H+ + 7,8-dihydroneopterin 3'-phosphate + diphosphate (EC 3.6.1.67)
   no enzyme is linked to this step in the database
3. 7,8-dihydroneopterin 3'-phosphate + H2O => D-erythro-7,8-dihydroneopterin + phosphate (EC 3.6.1)
   no enzyme is linked to this step in the database
4. D-erythro-7,8-dihydroneopterin => glycolaldehyde + 6-(hydroxymethyl)-7,8-dihydropterin (EC 4.1.2.25)
   enzyme: dihydroneopterin aldolase, encoded by CACGENE04957
5. 6-(hydroxymethyl)-7,8-dihydropterin + ATP => H+ + (7,8-dihydropterin-6-yl)methyl diphosphate + AMP (EC 2.7.6.3)
   enzyme: 2-amino-4-hydroxy-6-hydroxymethyldihydropteridine diphosphokinase, encoded by CACGENE27259, CACGENE20571

Genes (5): CACGENE07491, CACGENE24848, CACGENE04957, CACGENE27259, CACGENE20571

Pathway name: 6-hydroxymethyl-dihydropterin diphosphate biosynthesis I

Identifier: PWY-6147
Pathway class: 6-Hydroxymethyl-Dihydropterin Diphosphate Biosynthesis
Evidence in the reference record: experimental

Summary (from the reference record of this pathway):
6-hydroxymethyl-dihydropterin diphosphate is the pterin precursor for the biosynthesis of several important cofactors, including tetrahydrofolate, methanopterin and sarcinapterin. This pterin is synthesized from GTP in a pathway that starts with GTP cyclohydrolase I, which converts GTP into 7,8-dihydroneopterin triphosphate. The triphosphate motif is removed by process that is still not completely understood, and the resulting 7,8-dihydro-D-neopterin is converted to 6-hydroxymethyl-7,8-dihydropterin by dihydroneopterin aldolase (FolB). In plants the pterin moiety is formed from GTP in the cytosol.
